16bestgem Ectocarpus fasciculatus MALE: NADH repair (prokaryotes)
Organism: Ectocarpus fasciculatus
3 reactions and 4 genes.

reaction | equation | compartment | EC | gene rule | PMID
RXN-12753 | NADH + H2O -> (S)-NADHX | cytosol | - | - | -
RXN-12754 | NADH + H2O -> (R)-NADHX | cytosol | - | - | -
RXN-12752: (6R)-6beta-hydroxy-1,4,5,6-tetrahydronicotinamide-adenine-dinucleotide 6-epimerase | (R)-NADHX -> (S)-NADHX | cytosol | - | (E_fasciculatus_M_contig93_18792_1) or (E_fasciculatus_M_contig36_11518_1) or (E_fasciculatus_M_contig19_5810_1 and E_fasciculatus_M_contig53_14463_1) or (E_fasciculatus_M_contig19_5810_1) | -